Organism: Musa acuminata
Source: MapMan bin assignment (PLAZA 5.0)

Genes assigned to this bin (1):
- Ma05_g26680

MapMan bin: Photosynthesis > photophosphorylation > chlororespiration > NADH dehydrogenase-like (NDH) complex > lumen subcomplex L > component PnsL4
Identifier: 1.1.8.1.4.4
Parent bin: Photosynthesis > photophosphorylation > chlororespiration > NADH dehydrogenase-like (NDH) complex > lumen subcomplex L
